One subsystem of EMBL GEMs Thermodesulforhabdus norvegica DSM 9990, a genome-scale metabolic model of Thermodesulforhabdus norvegica DSM 9990: 55 reactions and 24 genes.
The model file names no subsystems; reactions are grouped by the subsystem or pathway that their identifiers have in BiGG, VMH, KEGG or MetaCyc, so a group may be only a fragment of its pathway.

- D-Arabinose 5-phosphate + H2O + Phosphoenolpyruvate -> 3-Deoxy-D-manno-octulosonate 8-phosphate + Phosphate in the cytosol. 3-deoxy -D-manno-octulosonic -acid 8-phosphate synthase (EC 2.5.1.55), encoded by WP_093395947.1.
- H2O + 3-Deoxy-D-manno-octulosonate 8-phosphate -> 3-Deoxy-D-manno-2-octulosonate + Phosphate in the cytosol. 3-deoxy-manno-octulosonate-8-phosphatase (EC 3.1.3.45), encoded by WP_093395949.1.
- CTP + 3-Deoxy-D-manno-2-octulosonate -> CMP-3-deoxy-D-manno-octulosonate + Diphosphate in the cytosol. 3-deoxy-manno-octulosonate cytidylyltransferase (EC 2.7.7.38), encoded by WP_093393220.1.
- CMP-3-deoxy-D-manno-octulosonate + 2,3,2'3'-Tetrakis(beta-hydroxymyristoyl)-D-glucosaminyl-1,6-beta-D-glucosamine 1,4'-bisphosphate -> CMP + H+ + KDO-lipid IV(A) in the cytosol. 3-deoxy-D-manno-octulosonic acid transferase (EC 2.4.99.12), encoded by WP_093393288.1 or WP_093395326.1.
- CMP-3-deoxy-D-manno-octulosonate + KDO-lipid IV(A) -> CMP + H+ + KDO(2)-lipid IV(A) in the cytosol. 3-deoxy-D-manno-octulosonic acid transferase (EC 2.4.99.13), encoded by WP_093393288.1 or WP_093395326.1.
- Dodecanoyl-ACP (n-C12:0ACP) + KDO(2)-lipid IV(A) -> Acyl carrier protein + KDO(2)-lipid IV(A) with laurate in the cytosol. Endotoxin Synthesis (lauroyl transferase) (EC 2.3.1.241), encoded by WP_093395779.1.
- (R)-3-Hydroxytetradecanoyl-[acyl-carrier protein] + UDP-N-acetyl-D-glucosamine <-> Acyl carrier protein + UDP-3-O-(3-hydroxytetradecanoyl)-N-acetylglucosamine in the cytosol. UDP-N-acetylglucosamine acyltransferase (EC 2.3.1.129), encoded by WP_093395331.1 or (WP_093392674.1 and WP_093395331.1).
- (R)-3-Hydroxytetradecanoyl-[acyl-carrier protein] + UDP-2-N-acetylglucose-2,3-diamine <-> Acyl carrier protein + H+ + UDP-3-N-(3-hydroxytetradecanoyl)-2-N-acetylglucosediamine in the cytosol. UDP-2-N-acetylglucose-2,3-diamine acyltransferase, encoded by WP_093395331.1.
- H2O + UDP-3-N-(3-hydroxytetradecanoyl)-2-N-acetylglucosediamine -> Acetate + UDP-3-N-(3-hydroxytetradecanoyl)-glucose-2,3-diamine in the cytosol. UDP-3-N-2-N-acetylglucosediamine deacetylase, no gene assigned.
- (R)-3-Hydroxytetradecanoyl-[acyl-carrier protein] + UDP-3-N-(3-hydroxytetradecanoyl)-glucose-2,3-diamine -> Acyl carrier protein + H+ + UDP-2,3-bis(3-hydroxytetradecanoyl)glucosediamine in the cytosol. UDP-3-N-(3-hydroxymyristoyl)glucosediamine 2-N-acyltransferase, encoded by WP_093395334.1.
- 2,3-Bis(3-hydroxytetradecanoyl)-beta-D-glucosediamine 1-phosphate + UDP-2,3-bis(3-hydroxytetradecanoyl)glucosediamine -> H+ + UDP + Lipid A Disaccharide (glucosediaminyl) in the cytosol. Lipid A disaccaride synthase (glucosediaminyl), encoded by WP_093395329.1.
- ATP + Lipid A Disaccharide (glucosediaminyl) -> ADP + H+ + 2,3,2'3'-Tetrakis(beta-hydroxymyristoyl)-D-glucosaminyl-1,6-beta-D-glucosediaminyl 1,4'-bisphosphate in the cytosol. Tetraacyldisaccharide 4'kinase (glucosediaminyl), encoded by WP_093394149.1.
- CMP-3-deoxy-D-manno-octulosonate + 2,3,2'3'-Tetrakis(beta-hydroxymyristoyl)-D-glucosaminyl-1,6-beta-D-glucosediaminyl 1,4'-bisphosphate -> CMP + H+ + KDO-lipid IV(A) (glucosediaminyl) in the cytosol. 3-deoxy-D-manno-octulosonic acid transferase (glucosediaminyl), encoded by WP_093393288.1.
- CMP-3-deoxy-D-manno-octulosonate + KDO-lipid IV(A) (glucosediaminyl) -> CMP + H+ + KDO(2)-lipid IV(A) (glucosediaminyl) in the cytosol. 3-deoxy-D-manno-octulosonic acid transferase (glucosediaminyl), encoded by WP_093393288.1.
- Dodecanoyl-ACP (n-C12:0ACP) + KDO(2)-lipid IV(A) (glucosediaminyl) -> Acyl carrier protein + KDO(2)-lipid IV(A) with laurate (glucosediaminyl) in the cytosol. Endotoxin Synthesis (lauroyl transferase) (glucosediaminyl), encoded by WP_093395779.1.
- Myristoyl-ACP (n-C14:0ACP) + KDO(2)-lipid IV(A) with laurate (glucosediaminyl) -> Acyl carrier protein + KDO(2)-lipid (A) (glucosediaminyl) in the cytosol. Endotoxin Synthesis (myristoyl transferase) (glucosediaminyl), no gene assigned.
- ADP-L-glycero-D-manno-heptose + KDO(2)-lipid (A) (glucosediaminyl) -> ADP + H+ + Heptosyl-kdo2-lipidA (glucosediaminyl) in the cytosol. Heptosyltransferase I (LPS core synthesis) (glucosediaminyl), encoded by WP_093394849.1.
- ADP-L-glycero-D-manno-heptose + Heptosyl-kdo2-lipidA (glucosediaminyl) -> ADP + H+ + Heptosyl-heptosyl-kdo2-lipidA (glucosediaminyl) in the cytosol. Heptosyltransferase II (LPS core synthesis) (glucosediaminyl), encoded by WP_093394846.1.
- UDPglucose + Heptosyl-heptosyl-kdo2-lipidA (glucosediaminyl) -> H+ + UDP + Glucosyl-heptosyl-heptosyl-kdo2-lipidA (glucosediamine) in the cytosol. Glucosyltransferase (LPS core synthesis) (glucosediamine) (glucosyl-(1->4Hep1)-heptosyl-(1->3)-heptosyl-(1->5)-kdo2-lipidA), encoded by WP_093392777.1.
- ADP-L-glycero-D-manno-heptose + Glucosyl-heptosyl-heptosyl-kdo2-lipidA (glucosediamine) -> ADP + H+ + Heptosyl-glucosyl-heptosyl-heptosyl-kdo2-lipidA (glucosediamine) in the cytosol. Heptosyltransferase (LPS core synthesis) (glucosediamine) (heptosyl-(1->3Hep2)-glucosyl-(1->4Hep1)-heptosyl-(1->3)-heptosyl-(1->5)-kdo2-lipidA), no gene assigned.
- ATP [cytosol] + H2O [cytosol] + Heptosyl-glucosyl-heptosyl-heptosyl-kdo2-lipidA (glucosediamine) [cytosol] -> ADP [cytosol] + H+ [cytosol] + Phosphate [cytosol] + Heptosyl-glucosyl-heptosyl-heptosyl-kdo2-lipidA (glucosediamine) [periplasm]. Geobacter metallireucens modelified lipid A transport via ABC system (periplasm), encoded by WP_093395327.1.
- Undecaprenyl phosphate-4-amino-4-deoxy-L-arabinose + Heptosyl-glucosyl-heptosyl-heptosyl-kdo2-lipidA (glucosediamine) -> Undecaprenyl phosphate + 4-Amino-4-deoxy-L-arabinose modified core oligosaccharide lipid A (G. metallireducens, variant 2) in the periplasm. 4-amino-4-deoxy-L-arabinotransferase (LPS lipid A modification, periplasmic face of membrane)), no gene assigned.
- ATP [cytosol] + H2O [cytosol] + 4-Amino-4-deoxy-L-arabinose modified core oligosaccharide lipid A (G. metallireducens, variant 2) [periplasm] -> ADP [cytosol] + H+ [cytosol] + Phosphate [cytosol] + 4-Amino-4-deoxy-L-arabinose modified core oligosaccharide lipid A (G. metallireducens, variant 2) [extracellular space]. G. metallireducens core lipid A transport via ABC system (periplasm to extracellular), no gene assigned.
- Undecaprenyl phosphate [periplasm] -> Undecaprenyl phosphate [cytosol]. Undecaprenyl phosphate transport (cytoplasm to periplasm), no gene assigned.
- Undecaprenyl phosphate + UDPgalactose -> UMP + Undecaprenyl-diphosphate-galactose in the cytosol. Galactosyltransferase LPS O antigen biosynthesis, no gene assigned.
- DTDP-L-rhamnose + Undecaprenyl-diphosphate-galactose -> DTDP + H+ + Undecaprenyl-diphosphate-galactose-rhamnose in the cytosol. Rhamnosyl transferase LPS O antigen biosynthesis, no gene assigned.
- GDP-D-mannose + Undecaprenyl-diphosphate-galactose-rhamnose -> GDP + H+ + Undecaprenyl-diphosphate-galactose-rhamnose-mannose in the cytosol. Mannosyl transferase LPS O antigen biosynthesis, no gene assigned.
- Undecaprenyl-diphosphate-galactose-rhamnose-mannose + CDP-abequose -> CDP + H+ + Undecaprenyl diphosphate galactose-rhamnose-mannose-abequose in the cytosol. Abequosyl transferase LPS O antigen biosynthesis, no gene assigned.
- H2O + UDP-2,3-bis(3-hydroxytetradecanoyl)glucosediamine -> 2 H+ + UMP + 2,3-Bis(3-hydroxytetradecanoyl)-beta-D-glucosediamine 1-phosphate in the cytosol. UDP-N-2,N-3-di-(3-hydroxyacyl)glucosediamine pyrophosphatase, no gene assigned.
- H2O + UDP-3-O-(3-hydroxytetradecanoyl)-N-acetylglucosamine -> Acetate + UDP-3-O-(3-hydroxytetradecanoyl)-D-glucosamine in the cytosol. UDP-3-O-acetylglucosamine deacetylase (EC 3.5.1.108), encoded by WP_093394066.1.
- (R)-3-Hydroxytetradecanoyl-[acyl-carrier protein] + UDP-3-O-(3-hydroxytetradecanoyl)-D-glucosamine -> Acyl carrier protein + H+ + UDP-2,3-bis(3-hydroxytetradecanoyl)glucosamine in the cytosol. UDP-3-O-(3-hydroxymyristoyl)glucosamine acyltransferase (EC 2.3.1.191), encoded by WP_093395334.1.
- 2,3-Bis(3-hydroxytetradecanoyl)-beta-D-glucosaminyl 1-phosphate + UDP-2,3-bis(3-hydroxytetradecanoyl)glucosamine -> H+ + Lipid A Disaccharide + UDP in the cytosol. Lipid A disaccaride synthase (EC 2.4.1.182), encoded by WP_093395329.1.
- ATP + Lipid A Disaccharide -> ADP + H+ + 2,3,2'3'-Tetrakis(beta-hydroxymyristoyl)-D-glucosaminyl-1,6-beta-D-glucosamine 1,4'-bisphosphate in the cytosol. Tetraacyldisaccharide 4'kinase (EC 2.7.1.130), encoded by WP_093394149.1.
- H2O + UDP-2,3-bis(3-hydroxytetradecanoyl)glucosamine -> 2 H+ + 2,3-Bis(3-hydroxytetradecanoyl)-beta-D-glucosaminyl 1-phosphate + UMP in the cytosol. UDP-sugar hydrolase (EC 3.6.1.54), no gene assigned.
- KDO(2)-lipid IV(A) with laurate + Myristoyl-ACP (n-C14:0ACP) -> Acyl carrier protein + KDO(2)-lipid (A) in the cytosol. Endotoxin Synthesis (myristoyl transferase) (EC 2.3.1.243), no gene assigned.
- ADP-L-glycero-D-manno-heptose + KDO(2)-lipid (A) -> ADP + H+ + Heptosyl-kdo2-lipidA in the cytosol. Heptosyltransferase I (LPS core synthesis) (EC 2.4), encoded by WP_093394849.1 or WP_093395003.1.
- ADP-L-glycero-D-manno-heptose + Heptosyl-kdo2-lipidA -> ADP + H+ + Heptosyl-heptosyl-kdo2-lipidA in the cytosol. Heptosyltransferase II (LPS core synthesis) (EC 2), encoded by WP_093394846.1.
- Heptosyl-heptosyl-kdo2-lipidA + UDPglucose -> H+ + UDP + Glucosyl-heptosyl-heptosyl-kdo2-lipidA in the cytosol. Glucosyltransferase (LPS core synthesis) (glucosyl-(1->4Hep1)-heptosyl-(1->3)-heptosyl-(1->5)-kdo2-lipidA), encoded by WP_093392777.1.
- ADP-L-glycero-D-manno-heptose + Glucosyl-heptosyl-heptosyl-kdo2-lipidA -> ADP + H+ + Heptosyl-glucosyl-heptosyl-heptosyl-kdo2-lipidA in the cytosol. Heptosyltransferase (LPS core synthesis) (heptosyl-(1->3Hep2)-glucosyl-(1->4Hep1)-heptosyl-(1->3)-heptosyl-(1->5)-kdo2-lipidA), no gene assigned.
- ATP [cytosol] + H2O [cytosol] + Heptosyl-glucosyl-heptosyl-heptosyl-kdo2-lipidA [cytosol] -> ADP [cytosol] + H+ [cytosol] + Phosphate [cytosol] + Heptosyl-glucosyl-heptosyl-heptosyl-kdo2-lipidA [periplasm]. Geobacter metallireucens modelified lipid A transport via ABC system (periplasm), encoded by WP_093395327.1.
- Undecaprenyl phosphate-4-amino-4-deoxy-L-arabinose + Heptosyl-glucosyl-heptosyl-heptosyl-kdo2-lipidA -> Undecaprenyl phosphate + 4-Amino-4-deoxy-L-arabinose modified core oligosaccharide lipid A (G. metallireducens, variant 1) in the periplasm. 4-amino-4-deoxy-L-arabinotransferase (LPS lipid A modification, periplasmic face of membrane)), no gene assigned.
- ATP [cytosol] + H2O [cytosol] + 4-Amino-4-deoxy-L-arabinose modified core oligosaccharide lipid A (G. metallireducens, variant 1) [periplasm] -> ADP [cytosol] + H+ [cytosol] + Phosphate [cytosol] + 4-Amino-4-deoxy-L-arabinose modified core oligosaccharide lipid A (G. metallireducens, variant 1) [extracellular space]. G. metallireducens core lipid A transport via ABC system (periplasm to extracellular), no gene assigned.
- ATP [cytosol] + H2O [cytosol] + KDO(2)-lipid (A) [cytosol] -> ADP [cytosol] + H+ [cytosol] + Phosphate [cytosol] + KDO(2)-lipid (A) [periplasm]. Lipid A transport via ABC system (periplasm), encoded by WP_093392490.1 or WP_093395327.1.
- KDO(2)-lipid (A) + Phosphatidylethanolamine (dihexadec-9enoyl, n-C16:1) -> 1,2-Diacyl-sn-glycerol (dihexadec-9-enoyl, n-C16:1) + Phosphoethanolamine KDO(2)-lipid (A) in the periplasm. Phosphoethanolamine transferase (c-C16:1), no gene assigned.
- Phosphoethanolamine KDO(2)-lipid (A) [periplasm] -> Phosphoethanolamine KDO(2)-lipid (A) [extracellular space]. Phosphoethanolamine lipid A transport via vector (periplasm to extracellular), no gene assigned.
- Sedoheptulose 7-phosphate -> D-Glycero-D-manno-heptose 7-phosphate in the cytosol. Sedoheptulose 7-phosphate isomerase (EC 5.3.1.28), encoded by WP_093394935.1.
- ATP + D-Glycero-D-manno-heptose 7-phosphate -> ADP + D-Glycero-D-manno-heptose 1,7-bisphosphate + H+ in the cytosol. D-glycero-D-manno-heptose 7-phosphate kinase, encoded by WP_093393780.1.
- D-Glycero-D-manno-heptose 1,7-bisphosphate + H2O -> D-Glycero-D-manno-heptose 1-phosphate + Phosphate in the cytosol. D-glycero-D-manno-heptose 1,7-bisphosphate phosphatase, encoded by WP_093393621.1.
- ATP + D-Glycero-D-manno-heptose 1-phosphate + H+ -> ADP-D-glycero-D-manno-heptose + Diphosphate in the cytosol. D-glycero-D-manno-hepose 1-phosphate adenyltransferase (EC 2.7.7.70), encoded by WP_093393780.1.
- ADP-D-glycero-D-manno-heptose -> ADP-L-glycero-D-manno-heptose in the cytosol. ADP-D-glycero-D-manno-heptose epimerase (EC 5.1.3.20), no gene assigned.
- NAD+ + UDP-N-acetyl-D-glucosamine <-> H+ + NADH + UDP-2-acetamido-2-deoxy-alpha-D-ribo-hexopyranos-3-ulose in the cytosol. UDP-N-acetylglucosamine 3-dehydrogenase, NAD-dependent, encoded by WP_093395409.1.
- L-Glutamate + UDP-2-acetamido-2-deoxy-alpha-D-ribo-hexopyranos-3-ulose <-> 2-Oxoglutarate + UDP-2-N-acetylglucose-2,3-diamine in the cytosol. UDP-2-acetamido-2-deoxy-alpha-D-ribo-hexopyranos-3-ulose 3-aminotransferase, encoded by WP_093393355.1.
- L-Glutamate + UDP-4-keto-pyranose <-> 2-Oxoglutarate + Uridine 5''-diphospho-{beta}-4-deoxy-4-amino-L-arabinose in the cytosol. UDP-4''-ketopentose:UDP-4-amino-4-deoxy-L-arabinose aminotransferase (EC 2.6.1.87), encoded by WP_093395541.1.
- NAD+ + UDP-D-glucuronate -> CO2 + NADH + UDP-4-keto-pyranose in the cytosol. UDP-glucuronate C-4'' decarboxylase (EC 1.1.1.305), no gene assigned.
- Undecaprenyl phosphate-4-amino-4-deoxy-L-arabinose [cytosol] -> Undecaprenyl phosphate-4-amino-4-deoxy-L-arabinose [periplasm]. Transport (cytoplasm to periplasm), no gene assigned.

Genes: WP_093395779.1, WP_093392777.1, WP_093395327.1, WP_093393780.1, WP_093393621.1, WP_093394849.1, WP_093395003.1, WP_093394846.1, WP_093393220.1, WP_093395949.1, WP_093395947.1, WP_093392490.1, WP_093395329.1, WP_093393288.1, WP_093395326.1, WP_093394935.1, WP_093394149.1, WP_093395334.1, WP_093395409.1, WP_093393355.1, WP_093395331.1, WP_093392674.1, WP_093395541.1, WP_093394066.1

Subsystem: Lipopolysaccharide Biosynthesis / Recycling